Carnitine metabolism in Lutimaribacter saemankumensis

Class: Amine and polyamine metabolism. Proteins placed by automatic annotation (unreviewed entries).

Member: carnitine 3-dehydrogenase (EC 1.1.1.108). Genes: SAMN05421850_101897 (A0A1G8IG75)
  carnitine + NAD(+) = 3-dehydrocarnitine + NADH + H(+) [RHEA:19265]
